Arginine and proline metabolism in Roseobacter sp. SK209-2-6
Subsystem of E_coli_KTE31_388739.3_r30_removed (MGXlab/DNNGIOR), a genome-scale metabolic model of Roseobacter sp. SK209-2-6. It holds 20 reactions and 44 genes.
The model file names no subsystems; reactions are grouped by the subsystem or pathway that their identifiers have in BiGG, VMH, KEGG or MetaCyc, so a group may be only a fragment of its pathway.

reaction | equation | compartment | EC | gene rule | PMID
trans-4-Hydroxy-L-proline 2-epimerase | trans-4-Hydroxy-L-proline <-> cis-4-Hydroxy-D-proline | cytosol | 5.1.1.8 | fig|388739.3.peg.2753 | -
L-ornithine carboxy-lyase (putrescine-forming) | Ornithine + H+ -> Putrescine + CO2 | cytosol | 4.1.1.17 | fig|388739.3.peg.3798 or fig|388739.3.peg.3595 | -
1-Pyrroline-4-hydroxy-2-carboxylate aminohydrolase (decyclizing) | 2,5-Dioxopentanoate + NH3 -> 1-Pyrroline-4-hydroxy-2-carboxylate + H2O + H+ | cytosol | 3.5.4.22 | fig|388739.3.peg.2754 | -
L-ornithine ammonia-lyase (cyclizing; L-proline-forming) | Ornithine -> NH3 + L-Proline | cytosol | 4.3.1.12 | fig|388739.3.peg.1149 or fig|388739.3.peg.941 or fig|388739.3.peg.3973 or fig|388739.3.peg.1685 or fig|388739.3.peg.3884 | -
Proline dehydrogenase | FAD + L-Proline <-> 1-Pyrroline-5-carboxylate + FADH2 | cytosol | 1.5.99.8 | fig|388739.3.peg.2259 | -
L-Proline:NADP+ 5-oxidoreductase | NADP + L-Proline <-> NADPH + 2 H+ + 1-Pyrroline-5-carboxylate | cytosol | 1.5.1.2 | fig|388739.3.peg.3009 or fig|388739.3.peg.4464 | -
4-Guanidinobutanamide amidohydrolase | 4-Guanidinobutanamide + H2O -> 4-Guanidinobutanoate + NH3 | cytosol | 3.5.1.4 | fig|388739.3.peg.1594 | -
4-Guanidinobutanoate amidinohydrolase | H2O + 4-Guanidinobutanoate <-> GABA + Urea | cytosol | 3.5.3.7 | fig|388739.3.peg.2529 | -
Agmatine amidinohydrolase | Agmatine + H2O -> Urea + Putrescine | cytosol | 3.5.3.11 | fig|388739.3.peg.1298 | -
4-Aminobutyraldehyde:NAD+ oxidoreductase | 4-Aminobutanal + H2O + NADP -> NADPH + 2 H+ + GABA | cytosol | 1.2.1.3 | fig|388739.3.peg.201 or fig|388739.3.peg.4056 or fig|388739.3.peg.4078 or fig|388739.3.peg.2126 or fig|388739.3.peg.3360 or fig|388739.3.peg.1475 or fig|388739.3.peg.673 or fig|388739.3.peg.2906 | -
4-aminobutanal:NAD+ 1-oxidoreductase | H2O + NAD + 4-Aminobutanal -> NADH + 2 H+ + GABA | cytosol | 1.2.1.-, 1.2.1.19, 1.2.1.3 | fig|388739.3.peg.201 or fig|388739.3.peg.4056 or fig|388739.3.peg.4078 or fig|388739.3.peg.2126 or fig|388739.3.peg.3360 or fig|388739.3.peg.1475 or fig|388739.3.peg.673 or fig|388739.3.peg.2906 | -
N-acetyl-L-glutamate-5-semialdehyde:NADP+ 5-oxidoreductase (phosphrylating) | NADPH + H+ + n-acetylglutamyl-phosphate -> NADP + Phosphate + 2-Acetamido-5-oxopentanoate | cytosol | 1.2.1.38 | fig|388739.3.peg.1075 | -
Urea-1-carboxylate amidohydrolase | Allophanate + H2O + 3 H+ -> 2 CO2 + 2 NH3 | cytosol | 3.5.1.54 | ((fig|388739.3.peg.3263) and (fig|388739.3.peg.3262)) or ((fig|388739.3.peg.208) and (fig|388739.3.peg.3262)) or ((fig|388739.3.peg.3263) and (fig|388739.3.peg.207)) or ((fig|388739.3.peg.208) and (fig|388739.3.peg.207)) | -
Agmatine iminohydrolase | H2O + Agmatine -> N-Carbamoylputrescine + NH3 | cytosol | 3.5.3.12 | fig|388739.3.peg.166 | -
Carbamoyl-phosphate:L-ornithine carbamoyltransferase | Ornithine + Carbamoylphosphate -> Phosphate + H+ + Citrulline | cytosol | 2.1.3.3 | fig|388739.3.peg.3058 | -
ATP:L-glutamate 5-phosphotransferase | ATP + L-Glutamate -> L-Glutamyl 5-phosphate + ADP | cytosol | 2.7.2.11 | fig|388739.3.peg.919 | -
L-glutamate-5-semialdehyde:NADP+ 5-oxidoreductase (phosphorylating) | NADPH + H+ + L-Glutamyl 5-phosphate -> L-Glutamate5-semialdehyde + NADP + Phosphate | cytosol | 1.2.1.41 | fig|388739.3.peg.918 | -
L-Glutamate 5-semialdehyde:NAD+ oxidoreductase | H2O + NAD + L-Glutamate5-semialdehyde -> NADH + L-Glutamate + 2 H+ | cytosol | 1.2.1.88, 1.5.1.12 | fig|388739.3.peg.2259 | -
Acetyl-CoA:L-glutamate N-acetyltransferase | Acetyl-CoA + L-Glutamate -> N-Acetyl-L-glutamate + CoA + H+ | cytosol | 2.3.1.1 | fig|388739.3.peg.1581 or fig|388739.3.peg.3265 or fig|388739.3.peg.1982 or fig|388739.3.peg.1213 or fig|388739.3.peg.2536 or fig|388739.3.peg.3929 or fig|388739.3.peg.3948 or fig|388739.3.peg.3120 or fig|388739.3.peg.1215 or fig|388739.3.peg.3722 or fig|388739.3.peg.1214 or fig|388739.3.peg.462 | -
L-glutamate 5-semialdehyde dehydratase (spontaneous) | L-Glutamate5-semialdehyde -> H2O + H+ + 1-Pyrroline-5-carboxylate | cytosol | - | - | -

Genes: fig|388739.3.peg.2753, fig|388739.3.peg.919, fig|388739.3.peg.1581, fig|388739.3.peg.3265, fig|388739.3.peg.1982, fig|388739.3.peg.1213, fig|388739.3.peg.2536, fig|388739.3.peg.3929, fig|388739.3.peg.3948, fig|388739.3.peg.3120, fig|388739.3.peg.1215, fig|388739.3.peg.3722, fig|388739.3.peg.1214, fig|388739.3.peg.462, fig|388739.3.peg.3798, fig|388739.3.peg.3595, fig|388739.3.peg.2754, fig|388739.3.peg.1149, fig|388739.3.peg.941, fig|388739.3.peg.3973, fig|388739.3.peg.1685, fig|388739.3.peg.3884, fig|388739.3.peg.2259, fig|388739.3.peg.1594, fig|388739.3.peg.2529, fig|388739.3.peg.3009, fig|388739.3.peg.4464, fig|388739.3.peg.1298, fig|388739.3.peg.201, fig|388739.3.peg.4056, fig|388739.3.peg.4078, fig|388739.3.peg.2126, fig|388739.3.peg.3360, fig|388739.3.peg.1475, fig|388739.3.peg.673, fig|388739.3.peg.2906, fig|388739.3.peg.918, fig|388739.3.peg.1075, fig|388739.3.peg.3263, fig|388739.3.peg.3262, fig|388739.3.peg.208, fig|388739.3.peg.207, fig|388739.3.peg.166, fig|388739.3.peg.3058